AMP biosynthesis via de novo pathway in Zonotrichia albicollis

Class: Purine metabolism. Proteins placed by automatic annotation (unreviewed entries).

Sub-pathway: AMP from IMP
Step 1 of 2: adenylosuccinate synthase (EC 6.3.4.4). Genes: ADSS2 (A0A8D2MTZ4), ADSS1 (A0A8D2QCL0)
  IMP + L-aspartate + GTP = N(6)-(1,2-dicarboxyethyl)-AMP + GDP + phosphate + 2 H(+) [RHEA:15753]
Step 2 of 2: adenylosuccinate lyase (EC 4.3.2.2). Genes: ADSL (A0A8D2MK24)
  (2S)-2-[5-amino-1-(5-phospho-beta-D-ribosyl)imidazole-4-carboxamido]succinate = 5-amino-1-(5-phospho-beta-D-ribosyl)imidazole-4-carboxamide + fumarate [RHEA:23920]
  N(6)-(1,2-dicarboxyethyl)-AMP = fumarate + AMP [RHEA:16853]
